L-isoleucine biosynthesis in Micromonospora radicis

Class: Amino-acid biosynthesis. Proteins placed by automatic annotation (unreviewed entries).

Sub-pathway: 2-oxobutanoate from pyruvate
Step 1 of 3: (R)-citramalate synthase (EC 2.3.3.21). Genes: D2L64_03270 (A0A418MZJ5)
  pyruvate + acetyl-CoA + H2O = (3R)-citramalate + CoA + H(+) [RHEA:19045]

Sub-pathway: L-isoleucine from 2-oxobutanoate
Step 1 of 4: acetolactate synthase (EC 2.2.1.6). Genes: D2L64_03225 (A0A418MZ50), D2L64_03220 (A0A418N0F4)
  2 pyruvate + H(+) = (2S)-2-acetolactate + CO2 [RHEA:25249]
Step 2 of 4: ketol-acid reductoisomerase (NADP(+)) (EC 1.1.1.86); ketol-acid reductoisomerase [NAD(P)(+)] (EC 1.1.1.383). Genes: ilvC (D2L64_03230, A0A418N0C5)
  (2R)-2,3-dihydroxy-3-methylbutanoate + NADP(+) = (2S)-2-acetolactate + NADPH + H(+) [RHEA:22068]
  (2R,3R)-2,3-dihydroxy-3-methylpentanoate + NADP(+) = (S)-2-ethyl-2-hydroxy-3-oxobutanoate + NADPH + H(+) [RHEA:13493]
Step 3 of 4: dihydroxy-acid dehydratase (EC 4.2.1.9). Genes: ilvD (D2L64_03210, A0A418MZI4)
  (2R)-2,3-dihydroxy-3-methylbutanoate = 3-methyl-2-oxobutanoate + H2O [RHEA:24809]
  (2R,3R)-2,3-dihydroxy-3-methylpentanoate = (S)-3-methyl-2-oxopentanoate + H2O [RHEA:27694]
Step 4 of 4: branched-chain-amino-acid transaminase (EC 2.6.1.42). Genes: D2L64_03255 (A0A418N0G5)
  L-leucine + 2-oxoglutarate = 4-methyl-2-oxopentanoate + L-glutamate [RHEA:18321]
  L-valine + 2-oxoglutarate = 3-methyl-2-oxobutanoate + L-glutamate [RHEA:24813]
  L-isoleucine + 2-oxoglutarate = (S)-3-methyl-2-oxopentanoate + L-glutamate [RHEA:24801]
